Organism: Rattus norvegicus (translated from human by orthology)
Evidence: text mining, prediction, high-throughput screens or automatic expansion of pathway diagrams; not curated as such by hand

Text-mined or predicted regulation:
1. Transcription factors without a cited paper, each regulates transcription of [this gene product]: A0A8I5ZMQ8, Egr1, Esr1, Tfap2c [PAZAR, DoRothEA confidence D]; Foxa1 [ARACNe-GTEx, PAZAR, DoRothEA confidence D]; Zfp263 [HOCOMOCO, PAZAR, DoRothEA confidence C]

Target: Plpp2
Identifier: A0A8I6A7D7